Polyunsaturated fatty acid biosynthesis in Eulacestoma nigropectus

Class: Lipid metabolism. Proteins placed by automatic annotation (unreviewed entries).

Other members. Genes: Fads2 (EULNIG_R13283, A0A7K8CUH3)
